Glycosphingolipid biosynthesis - globo and isoglobo series - Suncus etruscus (white-toothed pygmy shrew)
KEGG pathway setr00603
Organism: Suncus etruscus (white-toothed pygmy shrew) (Eukaryotes > Animals > Mammals > Eulipotyphla)
The steps and any description are KEGG's general ones. This genome's genes are matched to them by orthology.
Class: Metabolism > Glycan biosynthesis and metabolism

## Glycosphingolipid biosynthesis, globo-series, LacCer => Gb4Cer (module M00068, complete in this genome)
1. Lactosylceramide => Globotriaosylceramide. UDP-D-galactose + Lactosylceramide <=> UDP + Globotriaosylceramide (R05960, EC 2.4.1.228). Catalysed by lactosylceramide 4-alpha-galactosyltransferase: A4GALT (126006905).
2. Globotriaosylceramide => Globoside. UDP-N-acetyl-D-galactosamine + Globotriaosylceramide <=> UDP + Globoside (R05962, EC 2.4.1.79). Catalysed by galactosylgalactosylglucosylceramide beta-D-acetylgalactosaminyltransferase: B3GALNT1 (126012166).

## Further reactions
Lactosylceramide => iGb3-Cer. UDP-D-galactose + Lactosylceramide <=> UDP + iGb3-Cer (R11320, EC 2.4.1.87). Catalysed by alpha-1,3-galactosyltransferase 2: A3GALT2 (126011728).
iGb3-Cer => iGb4-Cer. UDP-N-acetyl-D-galactosamine + iGb3-Cer <=> UDP + iGb4-Cer (R11321, EC 2.4.1.79). Catalysed by galactosylgalactosylglucosylceramide beta-D-acetylgalactosaminyltransferase: B3GALNT1.
Globotriaosylceramide => Lactosylceramide. H2O + Globotriaosylceramide <=> D-Galactose + Lactosylceramide (R05961, EC 3.2.1.22). Catalysed by alpha-galactosidase: GLA (125998896).
Globoside => Globotriaosylceramide. H2O + Globoside <=> N-Acetyl-D-galactosamine + Globotriaosylceramide (R05963, EC 3.2.1.52). Catalysed by hexosaminidase: 126001500, 126001554, 126001870, 126013763, HEXA (126014938).
Globoside => Galactosylgloboside. UDP-D-galactose + Globoside <=> UDP + Galactosylgloboside (R05964, EC 2.4.1.-). Catalysed by beta-1,3-galactosyltransferase 5: B3GALT5 (126025603).
(Gal)4 (GalNAc)1 (Glc)1 (GlcNAc)1 (Cer)1 => (Gal)4 (GalNAc)1 (Glc)1 (GlcNAc)1 (LFuc)1 (Cer)1. GDP-L-fucose + G00103 <=> GDP + G00104 (R05904, EC 2.4.1.152). Catalysed by 4-galactosyl-N-acetylglucosaminide 3-alpha-L-fucosyltransferase: FUT9 (126006004).
Galactosylgloboside => Monosialylgalactosylgloboside. CMP-N-acetylneuraminate + Galactosylgloboside <=> CMP + Monosialylgalactosylgloboside (R05967, EC 2.4.3.2). Catalysed by beta-galactoside alpha-2,3-sialyltransferase (sialyltransferase 4A): ST3GAL1 (125997124); beta-galactoside alpha-2,3-sialyltransferase (sialyltransferase 4B): ST3GAL2 (126027419).
Monosialylgalactosylgloboside => V3(NeuAc)2-Gb5Cer. Monosialylgalactosylgloboside + CMP-N-acetylneuraminate <=> V3(NeuAc)2-Gb5Cer + CMP (R13175, EC 2.4.3.8). Catalysed by alpha-N-acetylneuraminate alpha-2,8-sialyltransferase (sialyltransferase 8A): ST8SIA1 (126022805).
Galactosylgloboside => Globo-H. GDP-L-fucose + Galactosylgloboside <=> GDP + Globo-H (R05968, EC 2.4.1.69). Catalysed by galactoside 2-L-fucosyltransferase 1/2: FUT1 (126028611).
Forssman antigen => Globoside. H2O + Forssman antigen <=> N-Acetyl-D-galactosamine + Globoside (R05966, EC 3.2.1.49). Catalysed by alpha-N-acetylgalactosaminidase: 126006265, 126006909, 126006910.
Globoside => IV4-alpha-Gal-Gb4Cer. UDP-D-galactose + Globoside <=> UDP + IV4-alpha-Gal-Gb4Cer (R11376, EC 2.4.1.228). Catalysed by lactosylceramide 4-alpha-galactosyltransferase: A4GALT.
IV4-alpha-Gal-Gb4Cer => NORint. UDP-N-acetyl-D-galactosamine + IV4-alpha-Gal-Gb4Cer <=> UDP + NORint (R11379, EC 2.4.1.79). Catalysed by galactosylgalactosylglucosylceramide beta-D-acetylgalactosaminyltransferase: B3GALNT1.
NORint => NOR2 antigen. UDP-D-galactose + NORint <=> UDP + NOR2 antigen (R11377, EC 2.4.1.228). Catalysed by lactosylceramide 4-alpha-galactosyltransferase: A4GALT.

## Modules complete in this genome
Glycosphingolipid biosynthesis, globo-series, LacCer => Gb4Cer (M00068)
